Pathway: Porphyrin metabolism - Actinobacillus pleuropneumoniae L20 (serotype 5b)
KEGG pathway apl00860
Organism: Actinobacillus pleuropneumoniae L20 (serotype 5b) (Prokaryotes > Bacteria > other Gammaproteobacteria > Actinobacillus)
The steps and any description are KEGG's general ones. This genome's genes are matched to them by orthology.
Class: Metabolism > Metabolism of cofactors and vitamins

Porphyrins are a group of chemical compounds with the backbone ring structure consisting of four linked pyrrole units. Metal complexes of porphyrins, as well as those of corrinoids with the one-carbon shorter ring structure, play important biological roles. They include iron-containing heme, magnesium-containing chlorophyll, nickel-containing coenzyme F430 and cobalt-containing cobamide (such as vitamin B12 coenzyme) as shown in this map.

[Heme biosynthesis, plants and bacteria, glutamate => heme (module M00121, complete in this genome)]
Step 1: L-Glutamate => L-Glutamyl-tRNA(Glu). tRNA(Glu) + L-Glutamate + ATP <=> L-Glutamyl-tRNA(Glu) + Diphosphate + AMP (R05578, EC 6.1.1.17). Catalysed by glutamyl-tRNA synthetase: gltX (APL_1275).
Step 2: L-Glutamyl-tRNA(Glu) => (S)-4-Amino-5-oxopentanoate. L-Glutamyl-tRNA(Glu) + NADPH + H+ <=> (S)-4-Amino-5-oxopentanoate + tRNA(Glu) + NADP+ (R04109, EC 1.2.1.70). Catalysed by glutamyl-tRNA reductase: hemA (APL_0404).
Step 3: (S)-4-Amino-5-oxopentanoate => 5-Aminolevulinate. 5-Aminolevulinate <=> (S)-4-Amino-5-oxopentanoate (R02272, EC 5.4.3.8). Catalysed by glutamate-1-semialdehyde 2,1-aminomutase: hemL (APL_1555).
Step 4: 5-Aminolevulinate => Porphobilinogen. 2 5-Aminolevulinate <=> Porphobilinogen + 2 H2O (R00036, EC 4.2.1.24). Catalysed by porphobilinogen synthase: hemB (APL_1988).
Step 5: Porphobilinogen => Hydroxymethylbilane. 4 Porphobilinogen + H2O <=> Hydroxymethylbilane + 4 Ammonia (R00084, EC 2.5.1.61). Catalysed by hydroxymethylbilane synthase: hemC (APL_1010).
Step 6: Hydroxymethylbilane => Uroporphyrinogen III. Hydroxymethylbilane <=> Uroporphyrinogen III + H2O (R03165, EC 4.2.1.75). Catalysed by uroporphyrinogen-III synthase: hemD (APL_1009).
Step 7: Uroporphyrinogen III => Coproporphyrinogen III. Uroporphyrinogen III <=> Coproporphyrinogen III + 4 CO2 (R03197, EC 4.1.1.37). Catalysed by uroporphyrinogen decarboxylase: hemE (APL_0112).
Step 8: Coproporphyrinogen III => Protoporphyrinogen IX. Coproporphyrinogen III + 2 S-Adenosyl-L-methionine <=> Protoporphyrinogen IX + 2 CO2 + 2 L-Methionine + 2 5'-Deoxyadenosine (R06895, EC 1.3.98.3). Catalysed by oxygen-independent coproporphyrinogen III oxidase: hemN (APL_0963).
Step 9: Protoporphyrinogen IX => Protoporphyrin. Protoporphyrinogen IX + 3 Quinone <=> Protoporphyrin + 3 Hydroquinone (R09489, EC 1.3.5.3). Catalysed by menaquinone-dependent protoporphyrinogen oxidase: APL_1591.
Step 10: Protoporphyrin => Heme. Protoporphyrin + Fe2+ <=> Heme + 2 H+ (R00310, EC 4.98.1.1). Catalysed by protoporphyrin/coproporphyrin ferrochelatase: hemH (APL_1937).

[Further reactions]
Uroporphyrinogen III => Precorrin 2. 2 S-Adenosyl-L-methionine + Uroporphyrinogen III <=> 2 S-Adenosyl-L-homocysteine + Precorrin 2 (R03194, EC 2.1.1.107). Catalysed by uroporphyrin-III C-methyltransferase: hemX (APL_1008).
Coproporphyrin III => Fe-coproporphyrin III. Fe-coproporphyrin III + 2 H+ <=> Coproporphyrin III + Fe2+ (R11329, EC 4.99.1.9). Catalysed by protoporphyrin/coproporphyrin ferrochelatase: hemH.
Uroporphyrinogen I => Coproporphyrinogen I. Uroporphyrinogen I <=> Coproporphyrinogen I + 4 CO2 (R04972, EC 4.1.1.37). Catalysed by uroporphyrinogen decarboxylase: hemE.
Heme => Biliverdin-IX-delta + Fe2+. Heme + 3 Reduced acceptor + 3 Oxygen <=> Biliverdin-IX-delta + CO + Fe2+ + 3 Acceptor + 3 H2O (R11816, EC 1.14.99.58). Catalysed by heme oxygenase (biliverdin-IX-beta and delta-forming): hugZ (APL_1048).
Heme => Biliverdin-IX-beta + Fe2+. Heme + 3 Reduced acceptor + 3 Oxygen <=> Biliverdin-IX-beta + CO + Fe2+ + 3 Acceptor + 3 H2O (R11817, EC 1.14.99.58). Catalysed by heme oxygenase (biliverdin-IX-beta and delta-forming): hugZ.

[Compounds on the reference map, across all species]
L-Glutamate; Heme; Glycine; L-Threonine; Cobamide coenzyme; 5-Aminolevulinate; Bilirubin; Biliverdin; Cytochrome c; Cob(II)alamin; Siroheme; Cob(I)alamin; Porphobilinogen; Aquacob(III)alamin; Hydroxymethylbilane; Uroporphyrinogen III; Protoporphyrinogen IX; Hemoglobin; Chlorophyllide; Protoporphyrin; Precorrin 2; Uroporphyrin III; 4,5-Dioxopentanoate; Cyanocobalamin; Protochlorophyllide; L-Glutamyl-tRNA(Glu); Transferrin[Fe(II)]2; Dimethylbenzimidazole; Transferrin[Fe(III)]2; (R)-1-Aminopropan-2-ol; Coproporphyrinogen III; Aminoimidazole ribotide; Magnesium protoporphyrin; (S)-4-Amino-5-oxopentanoate; D-1-Aminopropan-2-ol O-phosphate; Magnesium protoporphyrin monomethyl ester; N1-(5-Phospho-alpha-D-ribosyl)-5,6-dimethylbenzimidazole; Chlorophyll a; Chlorophyll b; Uroporphyrinogen I; Uroporphyrin I; Coproporphyrinogen I; Coproporphyrin I; Coproporphyrin III; Precorrin 3A; Cobyrinate; Cobinamide; alpha-Ribazole; Coenzyme F430; Sirohydrochlorin; Apoferritin; Apotransferrin; Oxyhemoglobin; Myoglobin; Cytochrome a; Catalase; Peroxidase; (3Z)-Phycocyanobilin; Bilirubin beta-diglucuronide; L-Urobilinogen; I-Urobilinogen; D-Urobilinogen; L-Urobilin; Urobilin; D-Urobilin; Pheophytin a; Bacteriopheophytin; (3Z)-Phycoerythrobilin; (3Z)-Phytochromobilin; Precorrin 6Y; Precorrin 6X; Hydrogenobyrinate; Precorrin 3B; Precorrin 4; Precorrin 8X; Precorrin 5; Hydrogenobyrinate a,c diamide; Cob(II)yrinate a,c diamide; Cob(I)yrinate a,c diamide; Adenosyl cobyrinate a,c diamide; Adenosyl cobyrinate hexaamide; Adenosyl cobinamide; Adenosyl cobinamide phosphate; Adenosine-GDP-cobinamide; Bacteriochlorophyll a; Bacteriochlorophyll b; Cobalt-sirohydrochlorin; Cobalt-precorrin 4; Cobalt-precorrin 6; Cobalt-dihydro-precorrin 6; Cobalt-precorrin 8; 15,16-Dihydrobiliverdin; 13(1)-Hydroxy-magnesium-protoporphyrin IX 13-monomethyl ester; 13(1)-Oxo-magnesium-protoporphyrin IX 13-monomethyl ester; Divinylprotochlorophyllide; Divinyl chlorophyllide a; Divinylchlorophyll a; Zn-Bacteriochlorophyll a; L-Threonine O-3-phosphate; Fe2+; Fe3+; Heme A; Heme O; Cobalt-precorrin 5A; Cobalt-precorrin 5B; Cobalt-precorrin 7; 7(1)-Hydroxychlorophyllide a; Chlorophyllide b; Cobalt-factor III; Pheophorbide a; Red chlorophyll catabolite; Pyropheophorbide a; Primary fluorescent chlorophyll catabolite; 7(1)-Hydroxychlorophyll a; 3-Vinylbacteriochlorophyllide a; 3-Hydroxyethylbacteriochlorophyllide a; 3-Hydroxyethylchlorophyllide a; Bacteriochlorophyllide a; Bacteriochlorophyllide b; 8-Ethyl-12-methyl-3-vinylbacteriochlorophyllide d; Bacteriochlorophyllide d; Bacteriochlorophyllide c; Bacteriochlorophyll d; Bacteriochlorophyll c; Ferritin; 5-Oxo-delta-bilirubin; Geranylgeranyl bacteriochlorophyllide a; Fe-coproporphyrin III; 8,12-Diethyl-3-vinylbacteriochlorophyllide d; 12-Ethyl-8-propyl-3-vinylbacteriochlorophyllide d; 12-Ethyl-8-isobutyl-3-vinylbacteriochlorophyllide d; 8-Ethyl-12-methylbacteriochlorophyllide d; 8,12-Diethylbacteriochlorophyllide d; 12-Ethyl-8-propylbacteriochlorophyllide d; 12-Ethyl-8-isobutylbacteriochlorophyllide d; Geranylgeranyl bacteriochlorophyllide b; Nickel-sirohydrochlorin; Nickel-sirohydrochlorin a,c-diamide; 15,17(3)-Seco-F430-17(3)-acid; Bacteriochlorophyllide e; Biliverdin-IX-delta; Biliverdin-IX-beta; 5-Hydroxybenzimidazole; 12,18-Didecarboxysiroheme; Dihydro-heme d1; Heme d1; 5-Methoxybenzimidazole; 5-Methoxy-6-methylbenzimidazole

[Modules complete in this genome]
Heme biosynthesis, plants and bacteria, glutamate => heme (M00121)

[Related pathways]
Purine metabolism; Alanine, aspartate and glutamate metabolism; Glycine, serine and threonine metabolism; Riboflavin metabolism
